L-leucine biosynthesis in Ktedonospora formicarum

Class: Amino-acid biosynthesis. Proteins placed by automatic annotation (unreviewed entries).

Sub-pathway: L-leucine from 3-methyl-2-oxobutanoate
Step 1 of 4: 2-isopropylmalate synthase (EC 2.3.3.13). Genes: leuA (KSX_43620, A0A8J3HYQ9)
  3-methyl-2-oxobutanoate + acetyl-CoA + H2O = (2S)-2-isopropylmalate + CoA + H(+) [RHEA:21524]
Step 2 of 4: 3-isopropylmalate dehydratase (EC 4.2.1.33). Genes: leuC_1 (KSX_17070, A0A8J3HTQ8), leuD_2 (KSX_47220, A0A8J3HZF1), leuC_2 (KSX_47230, A0A8J3I4L6), leuC (KSX_30700, A0A8J3MQH1), leuD_1 (KSX_17060, A0A8J3MRE2), leuD (KSX_30710, A0A8J3MSS2)
  (2R,3S)-3-isopropylmalate = (2S)-2-isopropylmalate [RHEA:32287]
Step 3 of 4: 3-isopropylmalate dehydrogenase (EC 1.1.1.85). Genes: leuB_1 (KSX_11230, A0A8J3HXM4)
  (2R,3S)-3-isopropylmalate + NAD(+) = 4-methyl-2-oxopentanoate + CO2 + NADH [RHEA:32271]
Step 4 of 4: branched-chain-amino-acid transaminase (EC 2.6.1.42). Genes: ilvE (KSX_21970, A0A8J3I379)
  L-isoleucine + 2-oxoglutarate = (S)-3-methyl-2-oxopentanoate + L-glutamate [RHEA:24801]
  L-leucine + 2-oxoglutarate = 4-methyl-2-oxopentanoate + L-glutamate [RHEA:18321]
  L-valine + 2-oxoglutarate = 3-methyl-2-oxobutanoate + L-glutamate [RHEA:24813]
